Pathway: Lysine degradation - Halorussus gelatinilyticus
KEGG pathway haxz00310
Organism: Halorussus gelatinilyticus (Prokaryotes > Archaea > Methanobacteriota > Halorussus)
Projected from a reference pathway through KEGG orthologs, so not all of it need apply to this organism.
Class: Metabolism > Amino acid metabolism

## Reactions
  Glutaryl-CoA => Crotonoyl-CoA. Glutaryl-CoA + Electron-transferring flavoprotein <=> Crotonoyl-CoA + Reduced electron-transferring flavoprotein + CO2 (R02488, EC 1.3.8.6). Catalysed by glutaryl-CoA dehydrogenase: M0R88_05190.
  Acetoacetyl-CoA => Acetyl-CoA. 2 Acetyl-CoA <=> CoA + Acetoacetyl-CoA (R00238, EC 2.3.1.9). Catalysed by acetyl-CoA C-acetyltransferase: M0R88_14870, M0R88_17175, M0R88_17475.
  Enzyme N6-(dihydrolipoyl)lysine => Enzyme N6-(lipoyl)lysine. Enzyme N6-(dihydrolipoyl)lysine + NAD+ <=> Enzyme N6-(lipoyl)lysine + NADH + H+ (R07618, EC 1.8.1.4). Catalysed by dihydrolipoyl dehydrogenase: lpdA (M0R88_06975).
  (S)-5-Amino-3-oxohexanoic acid => Acetoacetate + L-3-Aminobutyryl-CoA. (S)-5-Amino-3-oxohexanoic acid + Acetyl-CoA <=> L-3-Aminobutyryl-CoA + Acetoacetate (R10564, EC 2.3.1.247). Catalysed by 3-keto-5-aminohexanoate cleavage enzyme: M0R88_01105.
  4-Trimethylammoniobutanal => 4-Trimethylammoniobutanoate. 4-Trimethylammoniobutanal + NAD+ + H2O <=> 4-Trimethylammoniobutanoate + NADH + H+ (R03283, EC 1.2.1.3). Catalysed by aldehyde dehydrogenase (NAD+): M0R88_00435, M0R88_07970, M0R88_16980.
